Organism: Gallaecimonas pentaromativorans. Proteins placed by automatic annotation (unreviewed entries).

Other members. Genes: EDC28_11197 (A0A3N1P0L5), EDC28_10918 (A0A3N1P2A1)

Pathway: protein glycosylation (protein modification) in Gallaecimonas pentaromativorans.
